Protein biosynthesis > translation initiation > Pre-Initiation Complex (PIC) module > eIF2 Met-tRNA binding factor activity > eIF2-GDP recycling complex (eIF2B) > component eIF2B-beta
Citrus clementina, MapMan bin assignment (PLAZA 5.0)

Identifier: 17.4.1.2.3.2
Parent bin: Protein biosynthesis > translation initiation > Pre-Initiation Complex (PIC) module > eIF2 Met-tRNA binding factor activity > eIF2-GDP recycling complex (eIF2B)

Genes assigned to this bin (3):
- LOC18032307 (translation initiation factor eIF-2B subunit beta)
- LOC18032483 (translation initiation factor eIF-2B subunit beta)
- LOC18040261 (translation initiation factor eIF-2B subunit beta)
